Histidine metabolism in Corynebacterium casei LMG S 19264
Subsystem of AGORA2 Corynebacterium casei LMG S 19264, a genome-scale metabolic model of Corynebacterium casei LMG S 19264, version 2.01. It holds 17 reactions and 22 genes.

1. ATP phosphoribosyltransferase, EC 2.4.2.17
   ATP + 5-Phospho-alpha-D-ribose 1-diphosphate => Diphosphate + 1-(5-Phosphoribosyl)-ATP  (cytosol)
   Genes: CCASEI_RS07230

2. phosphoribosyl-ATP pyrophosphatase, EC 3.6.1.31
   H2O + 1-(5-Phosphoribosyl)-ATP => H+ + Diphosphate + 1-(5-Phosphoribosyl)-AMP  (cytosol)
   Genes: CCASEI_RS05725 and CCASEI_RS07235

3. phosphoribosyl-AMP cyclohydrolase, EC 3.5.4.19
   H2O + 1-(5-Phosphoribosyl)-AMP => 1-(5-Phosphoribosyl)-5-[(5-phosphoribosylamino)methylideneamino]imidazole-4-carboxamide  (cytosol)
   Genes: CCASEI_RS05725 and CCASEI_RS07235

4. 1-(5-phosphoribosyl)-5-[(5-phosphoribosylamino)methylideneamino)imidazole-4-carboxamide isomerase, EC 5.3.1.16
   1-(5-Phosphoribosyl)-5-[(5-phosphoribosylamino)methylideneamino]imidazole-4-carboxamide <=> 5-[(5-phospho-1-deoxyribulos-1-ylamino)methylideneamino]-1-(5-phosphoribosyl)imidazole-4-carboxamide  (cytosol)
   Genes: CCASEI_RS05710

5. Imidazole-glycerol-3-phosphate synthase, EC 2.4.2.-
   L-glutamine + 5-[(5-phospho-1-deoxyribulos-1-ylamino)methylideneamino]-1-(5-phosphoribosyl)imidazole-4-carboxamide => 5-Amino-1-(5-Phospho-D-ribosyl)imidazole-4-carboxamide + D-erythro-1-(Imidazol-4-yl)glycerol 3-phosphate + L-glutamate + H+  (cytosol)
   Genes: CCASEI_RS05705 and CCASEI_RS05720

6. imidazoleglycerol-phosphate dehydratase, EC 4.2.1.19
   D-erythro-1-(Imidazol-4-yl)glycerol 3-phosphate => H2O + 3-(Imidazol-4-yl)-2-oxopropyl phosphate  (cytosol)
   Genes: CCASEI_RS05690

7. Histidinol-phosphate aminotransferase (EC 2.6.1.9)
   2-Oxoglutarate + L-Histidinol phosphate <=> L-glutamate + 3-(Imidazol-4-yl)-2-oxopropyl phosphate  (cytosol)
   Genes: CCASEI_RS13910 and CCASEI_RS05685

8. Nforglu[c] amidohydrolase, EC 3.5.1.68
   H2O + N-Formyl-L-glutamate <=> Formate + L-glutamate  (cytosol)
   Genes: CCASEI_RS00925

9. histidinol-phosphatase, EC 3.1.3.15
   H2O + L-Histidinol phosphate => L-Histidinol + phosphate  (cytosol)
   Genes: CCASEI_RS05715 or CCASEI_RS10420

10. L-histidinol:NAD+ oxidoreductase
   L-Histidinol + NAD+ <=> H+ + L-Histidinal + NADH  (cytosol)
   Genes: CCASEI_RS05680

11. L-histidinal:NAD+ oxidoreductase
   H2O + L-Histidinal + NAD+ => 2 H+ + L-histidine + NADH  (cytosol)
   Genes: CCASEI_RS05680

12. Histidase, EC 4.3.1.3
   L-histidine => Ammonium + Urocanate  (cytosol)
   Genes: CCASEI_RS08875

13. Urocanase, EC 4.2.1.49
   H2O + Urocanate => 4-Imidazolone-5-propanoate  (cytosol)
   Genes: CCASEI_RS08870

14. Imidazolonepropionase, EC 3.5.2.7
   4-Imidazolone-5-propanoate + H2O => N-Formimidoyl-L-glutamate + H+  (cytosol)
   Genes: CCASEI_RS08865

15. formimidoylglutamase, EC 3.5.3.8
   N-Formimidoyl-L-glutamate + H2O + H+ => Formamide + L-glutamate  (cytosol)
   Genes: CCASEI_RS08890

16. Imidazole Acetaldeyde Dehydrogenase, EC 1.2.1.3
   H2O + imidazole-4-acetaldehyde + NAD+ => 2 H+ + imidazol-4-ylacetate + NADH  (cytosol)
   Genes: CCASEI_RS10860 or CCASEI_RS13830 or CCASEI_RS12930 or CCASEI_RS03120

17. iad[c] amidohydrolase, EC 3.5.1.4
   H2O + Indole-3-acetamide => indole-3-acetate + Ammonium  (cytosol)
   Genes: CCASEI_RS12915